One subsystem of Lelliottia_amnigena_S43_bc43__testmultiplegenomes_RAST_fbamodel_SEED_model (TheMEMOLab/SalmonMicrobialGenomeAtlas_SMGA), a genome-scale metabolic model of Lelliottia amnigena: 205 reactions and 679 genes (part 1 of 4).
The model file names no subsystems; reactions are grouped by the subsystem or pathway that their identifiers have in BiGG, VMH, KEGG or MetaCyc, so a group may be only a fragment of its pathway.

1. Transport of dicarboxylates extracellular, EC 2.A.56.-.-
   H+ [extracellular_0] + Fumarate [extracellular_0] <=> H+ [cytosol_0] + Fumarate [cytosol_0]
   Genes: (Lelliottia_amnigena_S43_bc43__testmultiplegenomes.RAST.CDS.4687 or Lelliottia_amnigena_S43_bc43__testmultiplegenomes.RAST.CDS.4688) or (Lelliottia_amnigena_S43_bc43__testmultiplegenomes.RAST.CDS.659 or Lelliottia_amnigena_S43_bc43__testmultiplegenomes.RAST.CDS.658 or Lelliottia_amnigena_S43_bc43__testmultiplegenomes.RAST.CDS.661 or Lelliottia_amnigena_S43_bc43__testmultiplegenomes.RAST.CDS.660) or (Lelliottia_amnigena_S43_bc43__testmultiplegenomes.RAST.CDS.4609 or Lelliottia_amnigena_S43_bc43__testmultiplegenomes.RAST.CDS.4610) or Lelliottia_amnigena_S43_bc43__testmultiplegenomes.RAST.CDS.100

2. nitrite transport in via proton symport reversible
   H+ [extracellular_0] + Nitrite [extracellular_0] <=> H+ [cytosol_0] + Nitrite [cytosol_0]
   Genes: (Lelliottia_amnigena_S43_bc43__testmultiplegenomes.RAST.CDS.2279 or Lelliottia_amnigena_S43_bc43__testmultiplegenomes.RAST.CDS.2277 or Lelliottia_amnigena_S43_bc43__testmultiplegenomes.RAST.CDS.2278) or (Lelliottia_amnigena_S43_bc43__testmultiplegenomes.RAST.CDS.1781 or Lelliottia_amnigena_S43_bc43__testmultiplegenomes.RAST.CDS.1782 or Lelliottia_amnigena_S43_bc43__testmultiplegenomes.RAST.CDS.1780 or Lelliottia_amnigena_S43_bc43__testmultiplegenomes.RAST.CDS.1783)

3. hydrogenase (ubiquinone-8: 2 protons) (periplasm), EC 1.18.99.1
   2 H+ [cytosol_0] + H2 [cytosol_0] + Ubiquinone-8 [cytosol_0] => 2 H+ [extracellular_0] + Ubiquinol-8 [cytosol_0]
   Genes: (Lelliottia_amnigena_S43_bc43__testmultiplegenomes.RAST.CDS.3172 or Lelliottia_amnigena_S43_bc43__testmultiplegenomes.RAST.CDS.3170 or Lelliottia_amnigena_S43_bc43__testmultiplegenomes.RAST.CDS.3171) and Lelliottia_amnigena_S43_bc43__testmultiplegenomes.RAST.CDS.3169 and Lelliottia_amnigena_S43_bc43__testmultiplegenomes.RAST.CDS.3173 and (Lelliottia_amnigena_S43_bc43__testmultiplegenomes.RAST.CDS.6621 or Lelliottia_amnigena_S43_bc43__testmultiplegenomes.RAST.CDS.1947 or Lelliottia_amnigena_S43_bc43__testmultiplegenomes.RAST.CDS.6623 or Lelliottia_amnigena_S43_bc43__testmultiplegenomes.RAST.CDS.1948 or Lelliottia_amnigena_S43_bc43__testmultiplegenomes.RAST.CDS.6622 or Lelliottia_amnigena_S43_bc43__testmultiplegenomes.RAST.CDS.1946) and (Lelliottia_amnigena_S43_bc43__testmultiplegenomes.RAST.CDS.3177 or Lelliottia_amnigena_S43_bc43__testmultiplegenomes.RAST.CDS.3175 or Lelliottia_amnigena_S43_bc43__testmultiplegenomes.RAST.CDS.3174 or Lelliottia_amnigena_S43_bc43__testmultiplegenomes.RAST.CDS.3176) and (Lelliottia_amnigena_S43_bc43__testmultiplegenomes.RAST.CDS.3168 or Lelliottia_amnigena_S43_bc43__testmultiplegenomes.RAST.CDS.3167) and Lelliottia_amnigena_S43_bc43__testmultiplegenomes.RAST.CDS.3178

4. pyruvate reversible transport via proton symport
   Pyruvate [extracellular_0] + H+ [extracellular_0] <=> Pyruvate [cytosol_0] + H+ [cytosol_0]
   Genes: Lelliottia_amnigena_S43_bc43__testmultiplegenomes.RAST.CDS.5460

5. salicin transport via PEP:Pyr PTS
   Phosphoenolpyruvate [cytosol_0] + Salicin [extracellular_0] <=> Pyruvate [cytosol_0] + Salicin-6P [cytosol_0]
   Genes: Lelliottia_amnigena_S43_bc43__testmultiplegenomes.RAST.CDS.2644 or (Lelliottia_amnigena_S43_bc43__testmultiplegenomes.RAST.CDS.3162 or Lelliottia_amnigena_S43_bc43__testmultiplegenomes.RAST.CDS.3161 or Lelliottia_amnigena_S43_bc43__testmultiplegenomes.RAST.CDS.3160) or (Lelliottia_amnigena_S43_bc43__testmultiplegenomes.RAST.CDS.3162 or Lelliottia_amnigena_S43_bc43__testmultiplegenomes.RAST.CDS.3161 or Lelliottia_amnigena_S43_bc43__testmultiplegenomes.RAST.CDS.3160)

6. D-glucosamine transport via PEP:Pyr PTS
   Phosphoenolpyruvate [cytosol_0] + GLUM [extracellular_0] <=> Pyruvate [cytosol_0] + D-Glucosamine phosphate [cytosol_0]
   Genes: Lelliottia_amnigena_S43_bc43__testmultiplegenomes.RAST.CDS.2644

7. D-fructose transport via PEP:Pyr PTS
   Phosphoenolpyruvate [cytosol_0] + D-Fructose [extracellular_0] <=> Pyruvate [cytosol_0] + D-fructose-1-phosphate [cytosol_0]
   Genes: Lelliottia_amnigena_S43_bc43__testmultiplegenomes.RAST.CDS.1242 or Lelliottia_amnigena_S43_bc43__testmultiplegenomes.RAST.CDS.2644 or Lelliottia_amnigena_S43_bc43__testmultiplegenomes.RAST.CDS.1242 or (Lelliottia_amnigena_S43_bc43__testmultiplegenomes.RAST.CDS.1239 or Lelliottia_amnigena_S43_bc43__testmultiplegenomes.RAST.CDS.1240) or (Lelliottia_amnigena_S43_bc43__testmultiplegenomes.RAST.CDS.1240 or Lelliottia_amnigena_S43_bc43__testmultiplegenomes.RAST.CDS.1239)

8. mannitol transport via PEP:Pyr PTS
   Phosphoenolpyruvate [cytosol_0] + D-Mannitol [extracellular_0] <=> Pyruvate [cytosol_0] + D-mannitol-1-phosphate [cytosol_0]
   Genes: Lelliottia_amnigena_S43_bc43__testmultiplegenomes.RAST.CDS.2644 or (Lelliottia_amnigena_S43_bc43__testmultiplegenomes.RAST.CDS.411 or Lelliottia_amnigena_S43_bc43__testmultiplegenomes.RAST.CDS.413 or Lelliottia_amnigena_S43_bc43__testmultiplegenomes.RAST.CDS.409 or Lelliottia_amnigena_S43_bc43__testmultiplegenomes.RAST.CDS.410 or Lelliottia_amnigena_S43_bc43__testmultiplegenomes.RAST.CDS.412) or (Lelliottia_amnigena_S43_bc43__testmultiplegenomes.RAST.CDS.411 or Lelliottia_amnigena_S43_bc43__testmultiplegenomes.RAST.CDS.413 or Lelliottia_amnigena_S43_bc43__testmultiplegenomes.RAST.CDS.409 or Lelliottia_amnigena_S43_bc43__testmultiplegenomes.RAST.CDS.412 or Lelliottia_amnigena_S43_bc43__testmultiplegenomes.RAST.CDS.410) or (Lelliottia_amnigena_S43_bc43__testmultiplegenomes.RAST.CDS.409 or Lelliottia_amnigena_S43_bc43__testmultiplegenomes.RAST.CDS.412 or Lelliottia_amnigena_S43_bc43__testmultiplegenomes.RAST.CDS.410 or Lelliottia_amnigena_S43_bc43__testmultiplegenomes.RAST.CDS.411 or Lelliottia_amnigena_S43_bc43__testmultiplegenomes.RAST.CDS.413)

9. maltose transport via PEP:Pyr PTS
   Phosphoenolpyruvate [cytosol_0] + Maltose [extracellular_0] <=> Pyruvate [cytosol_0] + maltose-6-phosphate [cytosol_0]
   Genes: Lelliottia_amnigena_S43_bc43__testmultiplegenomes.RAST.CDS.221 or Lelliottia_amnigena_S43_bc43__testmultiplegenomes.RAST.CDS.2644 or (Lelliottia_amnigena_S43_bc43__testmultiplegenomes.RAST.CDS.7766 or Lelliottia_amnigena_S43_bc43__testmultiplegenomes.RAST.CDS.7765 or Lelliottia_amnigena_S43_bc43__testmultiplegenomes.RAST.CDS.7764 or Lelliottia_amnigena_S43_bc43__testmultiplegenomes.RAST.CDS.2777 or Lelliottia_amnigena_S43_bc43__testmultiplegenomes.RAST.CDS.2778) or (Lelliottia_amnigena_S43_bc43__testmultiplegenomes.RAST.CDS.5130 or Lelliottia_amnigena_S43_bc43__testmultiplegenomes.RAST.CDS.5131) or (Lelliottia_amnigena_S43_bc43__testmultiplegenomes.RAST.CDS.5131 or Lelliottia_amnigena_S43_bc43__testmultiplegenomes.RAST.CDS.5130) or (Lelliottia_amnigena_S43_bc43__testmultiplegenomes.RAST.CDS.7765 or Lelliottia_amnigena_S43_bc43__testmultiplegenomes.RAST.CDS.7766 or Lelliottia_amnigena_S43_bc43__testmultiplegenomes.RAST.CDS.2777 or Lelliottia_amnigena_S43_bc43__testmultiplegenomes.RAST.CDS.2778 or Lelliottia_amnigena_S43_bc43__testmultiplegenomes.RAST.CDS.7764)

10. sucrose transport via PEP:Pyr PTS
   Phosphoenolpyruvate [cytosol_0] + Sucrose [extracellular_0] <=> Pyruvate [cytosol_0] + 6-Phosphosucrose [cytosol_0]
   Genes: (Lelliottia_amnigena_S43_bc43__testmultiplegenomes.RAST.CDS.1565 or Lelliottia_amnigena_S43_bc43__testmultiplegenomes.RAST.CDS.1566 or Lelliottia_amnigena_S43_bc43__testmultiplegenomes.RAST.CDS.1568 or Lelliottia_amnigena_S43_bc43__testmultiplegenomes.RAST.CDS.1567) or (Lelliottia_amnigena_S43_bc43__testmultiplegenomes.RAST.CDS.1567 or Lelliottia_amnigena_S43_bc43__testmultiplegenomes.RAST.CDS.1568 or Lelliottia_amnigena_S43_bc43__testmultiplegenomes.RAST.CDS.1566 or Lelliottia_amnigena_S43_bc43__testmultiplegenomes.RAST.CDS.1565) or Lelliottia_amnigena_S43_bc43__testmultiplegenomes.RAST.CDS.2644

11. Galactitol transport via PEP:Pyr PTS
   Phosphoenolpyruvate [cytosol_0] + Dulcose [extracellular_0] <=> Pyruvate [cytosol_0] + Galactitol 1-phosphate [cytosol_0]
   Genes: Lelliottia_amnigena_S43_bc43__testmultiplegenomes.RAST.CDS.2644

12. N-Acetyl-D-glucosamine transport via PEP:Pyr PTS
   Phosphoenolpyruvate [cytosol_0] + N-Acetyl-D-glucosamine [extracellular_0] <=> Pyruvate [cytosol_0] + N-Acetyl-D-glucosamine 6-phosphate [cytosol_0]
   Genes: Lelliottia_amnigena_S43_bc43__testmultiplegenomes.RAST.CDS.2644

13. arbutin transport via PEP:Pyr PTS
   Phosphoenolpyruvate [cytosol_0] + Ursin [extracellular_0] <=> Pyruvate [cytosol_0] + Arbutin-6P [cytosol_0]
   Genes: (Lelliottia_amnigena_S43_bc43__testmultiplegenomes.RAST.CDS.3161 or Lelliottia_amnigena_S43_bc43__testmultiplegenomes.RAST.CDS.3162 or Lelliottia_amnigena_S43_bc43__testmultiplegenomes.RAST.CDS.3160) or Lelliottia_amnigena_S43_bc43__testmultiplegenomes.RAST.CDS.2644 or (Lelliottia_amnigena_S43_bc43__testmultiplegenomes.RAST.CDS.3162 or Lelliottia_amnigena_S43_bc43__testmultiplegenomes.RAST.CDS.3161 or Lelliottia_amnigena_S43_bc43__testmultiplegenomes.RAST.CDS.3160)

14. D-sorbitol transport via PEP:Pyr PTS (periplasm)
   Phosphoenolpyruvate [cytosol_0] + Sorbitol [extracellular_0] <=> Pyruvate [cytosol_0] + Sorbitol 6-phosphate [cytosol_0]
   Genes: Lelliottia_amnigena_S43_bc43__testmultiplegenomes.RAST.CDS.2644

15. D-mannose transport via PEP:Pyr PTS
   Phosphoenolpyruvate [cytosol_0] + D-Mannose [extracellular_0] <=> Pyruvate [cytosol_0] + D-mannose-6-phosphate [cytosol_0]
   Genes: (Lelliottia_amnigena_S43_bc43__testmultiplegenomes.RAST.CDS.2418 or Lelliottia_amnigena_S43_bc43__testmultiplegenomes.RAST.CDS.2417) or Lelliottia_amnigena_S43_bc43__testmultiplegenomes.RAST.CDS.2644 or Lelliottia_amnigena_S43_bc43__testmultiplegenomes.RAST.CDS.2415 or Lelliottia_amnigena_S43_bc43__testmultiplegenomes.RAST.CDS.2415 or Lelliottia_amnigena_S43_bc43__testmultiplegenomes.RAST.CDS.2416

16. trehalose transport via PEP:Pyr PTS
   Phosphoenolpyruvate [cytosol_0] + TRHL [extracellular_0] <=> Pyruvate [cytosol_0] + Trehalose 6-phosphate [cytosol_0]
   Genes: (Lelliottia_amnigena_S43_bc43__testmultiplegenomes.RAST.CDS.5326 or Lelliottia_amnigena_S43_bc43__testmultiplegenomes.RAST.CDS.5325) or (Lelliottia_amnigena_S43_bc43__testmultiplegenomes.RAST.CDS.5326 or Lelliottia_amnigena_S43_bc43__testmultiplegenomes.RAST.CDS.5325) or Lelliottia_amnigena_S43_bc43__testmultiplegenomes.RAST.CDS.2644

17. cellobiose transport via PEP:Pyr PTS
   Phosphoenolpyruvate [cytosol_0] + CELB [extracellular_0] <=> Pyruvate [cytosol_0] + cellobiose 6-phoshate [cytosol_0]
   Genes: (Lelliottia_amnigena_S43_bc43__testmultiplegenomes.RAST.CDS.280 or Lelliottia_amnigena_S43_bc43__testmultiplegenomes.RAST.CDS.2101 or Lelliottia_amnigena_S43_bc43__testmultiplegenomes.RAST.CDS.5174) or (Lelliottia_amnigena_S43_bc43__testmultiplegenomes.RAST.CDS.3161 or Lelliottia_amnigena_S43_bc43__testmultiplegenomes.RAST.CDS.3162 or Lelliottia_amnigena_S43_bc43__testmultiplegenomes.RAST.CDS.3160) or (Lelliottia_amnigena_S43_bc43__testmultiplegenomes.RAST.CDS.3162 or Lelliottia_amnigena_S43_bc43__testmultiplegenomes.RAST.CDS.3161 or Lelliottia_amnigena_S43_bc43__testmultiplegenomes.RAST.CDS.3160) or (Lelliottia_amnigena_S43_bc43__testmultiplegenomes.RAST.CDS.5480 or Lelliottia_amnigena_S43_bc43__testmultiplegenomes.RAST.CDS.2721 or Lelliottia_amnigena_S43_bc43__testmultiplegenomes.RAST.CDS.5173 or Lelliottia_amnigena_S43_bc43__testmultiplegenomes.RAST.CDS.2720 or Lelliottia_amnigena_S43_bc43__testmultiplegenomes.RAST.CDS.6793 or Lelliottia_amnigena_S43_bc43__testmultiplegenomes.RAST.CDS.5481 or Lelliottia_amnigena_S43_bc43__testmultiplegenomes.RAST.CDS.6797 or Lelliottia_amnigena_S43_bc43__testmultiplegenomes.RAST.CDS.3346 or Lelliottia_amnigena_S43_bc43__testmultiplegenomes.RAST.CDS.5172 or Lelliottia_amnigena_S43_bc43__testmultiplegenomes.RAST.CDS.6794 or Lelliottia_amnigena_S43_bc43__testmultiplegenomes.RAST.CDS.6796 or Lelliottia_amnigena_S43_bc43__testmultiplegenomes.RAST.CDS.3348 or Lelliottia_amnigena_S43_bc43__testmultiplegenomes.RAST.CDS.3349 or Lelliottia_amnigena_S43_bc43__testmultiplegenomes.RAST.CDS.6795 or Lelliottia_amnigena_S43_bc43__testmultiplegenomes.RAST.CDS.3347 or Lelliottia_amnigena_S43_bc43__testmultiplegenomes.RAST.CDS.5171 or Lelliottia_amnigena_S43_bc43__testmultiplegenomes.RAST.CDS.2719) or Lelliottia_amnigena_S43_bc43__testmultiplegenomes.RAST.CDS.5167

18. transport of chitobiose
   Phosphoenolpyruvate [cytosol_0] + Chitobiose [extracellular_0] <=> Pyruvate [cytosol_0] + 2-acetamido-2-deoxy-6-O-phosphonato-beta-D-glucopyranosyl-(1->4)-2-acetamido-2-deoxy-D-glucopyranose [cytosol_0]
   Genes: Lelliottia_amnigena_S43_bc43__testmultiplegenomes.RAST.CDS.7526 or Lelliottia_amnigena_S43_bc43__testmultiplegenomes.RAST.CDS.7527 or Lelliottia_amnigena_S43_bc43__testmultiplegenomes.RAST.CDS.7525

19. N-acetylmuramate transport via PEP:Pyr PTS (periplasm)
   Phosphoenolpyruvate [cytosol_0] + N-Acetylmuramate [extracellular_0] <=> Pyruvate [cytosol_0] + MurNAc 6-phosphate [cytosol_0]
   Genes: (Lelliottia_amnigena_S43_bc43__testmultiplegenomes.RAST.CDS.2840 or Lelliottia_amnigena_S43_bc43__testmultiplegenomes.RAST.CDS.2839) or (Lelliottia_amnigena_S43_bc43__testmultiplegenomes.RAST.CDS.2839 or Lelliottia_amnigena_S43_bc43__testmultiplegenomes.RAST.CDS.2840)

20. Mannose-6-phosphate transport via phosphate antiport (periplasm)
   2 Phosphate [cytosol_0] + D-mannose-6-phosphate [extracellular_0] <=> 2 Phosphate [extracellular_0] + D-mannose-6-phosphate [cytosol_0]
   Genes: Lelliottia_amnigena_S43_bc43__testmultiplegenomes.RAST.CDS.5159

21. NAD(P) transhydrogenase (periplasm), EC 1.6.1.1
   NADH [cytosol_0] + NADP [cytosol_0] + 2 H+ [extracellular_0] => NAD [cytosol_0] + NADPH [cytosol_0] + 2 H+ [cytosol_0]
   Genes: (Lelliottia_amnigena_S43_bc43__testmultiplegenomes.RAST.CDS.7825 or Lelliottia_amnigena_S43_bc43__testmultiplegenomes.RAST.CDS.7823 or Lelliottia_amnigena_S43_bc43__testmultiplegenomes.RAST.CDS.7824) or Lelliottia_amnigena_S43_bc43__testmultiplegenomes.RAST.CDS.7826 or (Lelliottia_amnigena_S43_bc43__testmultiplegenomes.RAST.CDS.7825 or Lelliottia_amnigena_S43_bc43__testmultiplegenomes.RAST.CDS.7823 or Lelliottia_amnigena_S43_bc43__testmultiplegenomes.RAST.CDS.7824) or (Lelliottia_amnigena_S43_bc43__testmultiplegenomes.RAST.CDS.4912 or Lelliottia_amnigena_S43_bc43__testmultiplegenomes.RAST.CDS.4911)

22. Ammonia transport via diffusion
   NH3 [extracellular_0] <=> NH3 [cytosol_0]
   Genes: Lelliottia_amnigena_S43_bc43__testmultiplegenomes.RAST.CDS.6169 or Lelliottia_amnigena_S43_bc43__testmultiplegenomes.RAST.CDS.6170

23. phosphate transporting ATPase, EC 3.6.3.27, 3.A.1.7.-, 7.3.2.1
   H2O [cytosol_0] + ATP [cytosol_0] + Phosphate [extracellular_0] => ADP [cytosol_0] + 2 Phosphate [cytosol_0] + H+ [cytosol_0]
   Genes: (Lelliottia_amnigena_S43_bc43__testmultiplegenomes.RAST.CDS.5094 or Lelliottia_amnigena_S43_bc43__testmultiplegenomes.RAST.CDS.5093) or (Lelliottia_amnigena_S43_bc43__testmultiplegenomes.RAST.CDS.5096 or Lelliottia_amnigena_S43_bc43__testmultiplegenomes.RAST.CDS.5095) or Lelliottia_amnigena_S43_bc43__testmultiplegenomes.RAST.CDS.5098 or (Lelliottia_amnigena_S43_bc43__testmultiplegenomes.RAST.CDS.1814 or Lelliottia_amnigena_S43_bc43__testmultiplegenomes.RAST.CDS.6717) or Lelliottia_amnigena_S43_bc43__testmultiplegenomes.RAST.CDS.5097

24. acetate reversible transport via proton symport, EC 2.A.1.13.-
   Acetate [extracellular_0] + H+ [extracellular_0] <=> Acetate [cytosol_0] + H+ [cytosol_0]
   Genes: Lelliottia_amnigena_S43_bc43__testmultiplegenomes.RAST.CDS.5561

25. NADH dehydrogenase (ubiquinone-8 & 3.5 protons), EC 1.6.5.3
   NADH [cytosol_0] + 4.5 H+ [cytosol_0] + Ubiquinone-8 [cytosol_0] => NAD [cytosol_0] + 3.5 H+ [extracellular_0] + Ubiquinol-8 [cytosol_0]
   Genes: Lelliottia_amnigena_S43_bc43__testmultiplegenomes.RAST.CDS.1348 and Lelliottia_amnigena_S43_bc43__testmultiplegenomes.RAST.CDS.1366 and Lelliottia_amnigena_S43_bc43__testmultiplegenomes.RAST.CDS.1352 and Lelliottia_amnigena_S43_bc43__testmultiplegenomes.RAST.CDS.1346 and (Lelliottia_amnigena_S43_bc43__testmultiplegenomes.RAST.CDS.1350 or Lelliottia_amnigena_S43_bc43__testmultiplegenomes.RAST.CDS.1351) and (Lelliottia_amnigena_S43_bc43__testmultiplegenomes.RAST.CDS.1361 or Lelliottia_amnigena_S43_bc43__testmultiplegenomes.RAST.CDS.1360) and (Lelliottia_amnigena_S43_bc43__testmultiplegenomes.RAST.CDS.1362 or Lelliottia_amnigena_S43_bc43__testmultiplegenomes.RAST.CDS.1363) and (Lelliottia_amnigena_S43_bc43__testmultiplegenomes.RAST.CDS.1362 or Lelliottia_amnigena_S43_bc43__testmultiplegenomes.RAST.CDS.1363) and Lelliottia_amnigena_S43_bc43__testmultiplegenomes.RAST.CDS.1353 and Lelliottia_amnigena_S43_bc43__testmultiplegenomes.RAST.CDS.1349 and (Lelliottia_amnigena_S43_bc43__testmultiplegenomes.RAST.CDS.1358 or Lelliottia_amnigena_S43_bc43__testmultiplegenomes.RAST.CDS.1357 or Lelliottia_amnigena_S43_bc43__testmultiplegenomes.RAST.CDS.1359) and (Lelliottia_amnigena_S43_bc43__testmultiplegenomes.RAST.CDS.1354 or Lelliottia_amnigena_S43_bc43__testmultiplegenomes.RAST.CDS.1355 or Lelliottia_amnigena_S43_bc43__testmultiplegenomes.RAST.CDS.1356) and (Lelliottia_amnigena_S43_bc43__testmultiplegenomes.RAST.CDS.1364 or Lelliottia_amnigena_S43_bc43__testmultiplegenomes.RAST.CDS.1365) and Lelliottia_amnigena_S43_bc43__testmultiplegenomes.RAST.CDS.1347

26. L-lactate reversible transport via proton symport
   H+ [extracellular_0] + L-Lactate [extracellular_0] <=> H+ [cytosol_0] + L-Lactate [cytosol_0]
   Genes: Lelliottia_amnigena_S43_bc43__testmultiplegenomes.RAST.CDS.424 or Lelliottia_amnigena_S43_bc43__testmultiplegenomes.RAST.CDS.425 or Lelliottia_amnigena_S43_bc43__testmultiplegenomes.RAST.CDS.422 or Lelliottia_amnigena_S43_bc43__testmultiplegenomes.RAST.CDS.423 or Lelliottia_amnigena_S43_bc43__testmultiplegenomes.RAST.CDS.421

27. Inorganic phosphate transporter, EC 2.A.20.-.-
   Phosphate [cytosol_0] + H+ [cytosol_0] => Phosphate [extracellular_0] + H+ [extracellular_0]
   Genes: Lelliottia_amnigena_S43_bc43__testmultiplegenomes.RAST.CDS.4640 or Lelliottia_amnigena_S43_bc43__testmultiplegenomes.RAST.CDS.4641

28. formate transport in via proton symport
   Formate [extracellular_0] + H+ [extracellular_0] <=> Formate [cytosol_0] + H+ [cytosol_0]
   Genes: Lelliottia_amnigena_S43_bc43__testmultiplegenomes.RAST.CDS.6969 or Lelliottia_amnigena_S43_bc43__testmultiplegenomes.RAST.CDS.6968

29. formate dehydrogenase (quinone-8: 2 protons), EC 1.2.2.1
   Formate [cytosol_0] + 3 H+ [cytosol_0] + Ubiquinone-8 [cytosol_0] => CO2 [cytosol_0] + 2 H+ [extracellular_0] + Ubiquinol-8 [cytosol_0]
   Genes: Lelliottia_amnigena_S43_bc43__testmultiplegenomes.RAST.CDS.5002 and (Lelliottia_amnigena_S43_bc43__testmultiplegenomes.RAST.CDS.1760 or Lelliottia_amnigena_S43_bc43__testmultiplegenomes.RAST.CDS.1761 or Lelliottia_amnigena_S43_bc43__testmultiplegenomes.RAST.CDS.1763 or Lelliottia_amnigena_S43_bc43__testmultiplegenomes.RAST.CDS.1764 or Lelliottia_amnigena_S43_bc43__testmultiplegenomes.RAST.CDS.1762) and (Lelliottia_amnigena_S43_bc43__testmultiplegenomes.RAST.CDS.161 or Lelliottia_amnigena_S43_bc43__testmultiplegenomes.RAST.CDS.7635 or Lelliottia_amnigena_S43_bc43__testmultiplegenomes.RAST.CDS.7640 or Lelliottia_amnigena_S43_bc43__testmultiplegenomes.RAST.CDS.7641 or Lelliottia_amnigena_S43_bc43__testmultiplegenomes.RAST.CDS.7639 or Lelliottia_amnigena_S43_bc43__testmultiplegenomes.RAST.CDS.162 or Lelliottia_amnigena_S43_bc43__testmultiplegenomes.RAST.CDS.163 or Lelliottia_amnigena_S43_bc43__testmultiplegenomes.RAST.CDS.7636 or Lelliottia_amnigena_S43_bc43__testmultiplegenomes.RAST.CDS.7638 or Lelliottia_amnigena_S43_bc43__testmultiplegenomes.RAST.CDS.7637) and (Lelliottia_amnigena_S43_bc43__testmultiplegenomes.RAST.CDS.5001 or Lelliottia_amnigena_S43_bc43__testmultiplegenomes.RAST.CDS.7628 or Lelliottia_amnigena_S43_bc43__testmultiplegenomes.RAST.CDS.7629 or Lelliottia_amnigena_S43_bc43__testmultiplegenomes.RAST.CDS.4999 or Lelliottia_amnigena_S43_bc43__testmultiplegenomes.RAST.CDS.5000 or Lelliottia_amnigena_S43_bc43__testmultiplegenomes.RAST.CDS.7630) and (Lelliottia_amnigena_S43_bc43__testmultiplegenomes.RAST.CDS.7634 or Lelliottia_amnigena_S43_bc43__testmultiplegenomes.RAST.CDS.7633 or Lelliottia_amnigena_S43_bc43__testmultiplegenomes.RAST.CDS.1756 or Lelliottia_amnigena_S43_bc43__testmultiplegenomes.RAST.CDS.1755) and (Lelliottia_amnigena_S43_bc43__testmultiplegenomes.RAST.CDS.1759 or Lelliottia_amnigena_S43_bc43__testmultiplegenomes.RAST.CDS.7632 or Lelliottia_amnigena_S43_bc43__testmultiplegenomes.RAST.CDS.1757 or Lelliottia_amnigena_S43_bc43__testmultiplegenomes.RAST.CDS.1758 or Lelliottia_amnigena_S43_bc43__testmultiplegenomes.RAST.CDS.7631) and Lelliottia_amnigena_S43_bc43__testmultiplegenomes.RAST.CDS.5003

30. D glucose transport via PEP Pyr PTS
   D-Glucose [extracellular_0] + Phosphoenolpyruvate [cytosol_0] => Pyruvate [cytosol_0] + D-glucose-6-phosphate [cytosol_0]
   Genes: Lelliottia_amnigena_S43_bc43__testmultiplegenomes.RAST.CDS.2644 or (Lelliottia_amnigena_S43_bc43__testmultiplegenomes.RAST.CDS.7765 or Lelliottia_amnigena_S43_bc43__testmultiplegenomes.RAST.CDS.7766 or Lelliottia_amnigena_S43_bc43__testmultiplegenomes.RAST.CDS.2778 or Lelliottia_amnigena_S43_bc43__testmultiplegenomes.RAST.CDS.2777 or Lelliottia_amnigena_S43_bc43__testmultiplegenomes.RAST.CDS.7764) or (Lelliottia_amnigena_S43_bc43__testmultiplegenomes.RAST.CDS.2646 or Lelliottia_amnigena_S43_bc43__testmultiplegenomes.RAST.CDS.2645) or (Lelliottia_amnigena_S43_bc43__testmultiplegenomes.RAST.CDS.7319 or Lelliottia_amnigena_S43_bc43__testmultiplegenomes.RAST.CDS.6293 or Lelliottia_amnigena_S43_bc43__testmultiplegenomes.RAST.CDS.7317 or Lelliottia_amnigena_S43_bc43__testmultiplegenomes.RAST.CDS.7318 or Lelliottia_amnigena_S43_bc43__testmultiplegenomes.RAST.CDS.6292) or (Lelliottia_amnigena_S43_bc43__testmultiplegenomes.RAST.CDS.282 or Lelliottia_amnigena_S43_bc43__testmultiplegenomes.RAST.CDS.1403 or Lelliottia_amnigena_S43_bc43__testmultiplegenomes.RAST.CDS.281) or Lelliottia_amnigena_S43_bc43__testmultiplegenomes.RAST.CDS.2643 or (Lelliottia_amnigena_S43_bc43__testmultiplegenomes.RAST.CDS.6293 or Lelliottia_amnigena_S43_bc43__testmultiplegenomes.RAST.CDS.7319 or Lelliottia_amnigena_S43_bc43__testmultiplegenomes.RAST.CDS.7317 or Lelliottia_amnigena_S43_bc43__testmultiplegenomes.RAST.CDS.7318 or Lelliottia_amnigena_S43_bc43__testmultiplegenomes.RAST.CDS.6292) or (Lelliottia_amnigena_S43_bc43__testmultiplegenomes.RAST.CDS.7764 or Lelliottia_amnigena_S43_bc43__testmultiplegenomes.RAST.CDS.2777 or Lelliottia_amnigena_S43_bc43__testmultiplegenomes.RAST.CDS.2778 or Lelliottia_amnigena_S43_bc43__testmultiplegenomes.RAST.CDS.7766 or Lelliottia_amnigena_S43_bc43__testmultiplegenomes.RAST.CDS.7765)

31. Glucose-6-phosphate transport via phosphate antiport
   2 Phosphate [cytosol_0] + D-glucose-6-phosphate [extracellular_0] <=> 2 Phosphate [extracellular_0] + D-glucose-6-phosphate [cytosol_0]
   Genes: Lelliottia_amnigena_S43_bc43__testmultiplegenomes.RAST.CDS.5159

32. nitrate transport in via proton symport
   H+ [extracellular_0] + Nitrate [extracellular_0] => H+ [cytosol_0] + Nitrate [cytosol_0]
   Genes: (Lelliottia_amnigena_S43_bc43__testmultiplegenomes.RAST.CDS.2278 or Lelliottia_amnigena_S43_bc43__testmultiplegenomes.RAST.CDS.2277 or Lelliottia_amnigena_S43_bc43__testmultiplegenomes.RAST.CDS.2279) or (Lelliottia_amnigena_S43_bc43__testmultiplegenomes.RAST.CDS.1781 or Lelliottia_amnigena_S43_bc43__testmultiplegenomes.RAST.CDS.1783 or Lelliottia_amnigena_S43_bc43__testmultiplegenomes.RAST.CDS.1782 or Lelliottia_amnigena_S43_bc43__testmultiplegenomes.RAST.CDS.1780)

33. Nitrate reductase (Menaquinol-8) (periplasm)
   2 H+ [cytosol_0] + Nitrate [cytosol_0] + Menaquinol 8 [cytosol_0] => H2O [cytosol_0] + 2 H+ [extracellular_0] + Nitrite [cytosol_0] + Menaquinone 8 [cytosol_0]
   Genes: ((Lelliottia_amnigena_S43_bc43__testmultiplegenomes.RAST.CDS.1792 or Lelliottia_amnigena_S43_bc43__testmultiplegenomes.RAST.CDS.1788 or Lelliottia_amnigena_S43_bc43__testmultiplegenomes.RAST.CDS.2275 or Lelliottia_amnigena_S43_bc43__testmultiplegenomes.RAST.CDS.1796 or Lelliottia_amnigena_S43_bc43__testmultiplegenomes.RAST.CDS.1791 or Lelliottia_amnigena_S43_bc43__testmultiplegenomes.RAST.CDS.2274 or Lelliottia_amnigena_S43_bc43__testmultiplegenomes.RAST.CDS.2273 or Lelliottia_amnigena_S43_bc43__testmultiplegenomes.RAST.CDS.1787 or Lelliottia_amnigena_S43_bc43__testmultiplegenomes.RAST.CDS.2276 or Lelliottia_amnigena_S43_bc43__testmultiplegenomes.RAST.CDS.1786 or Lelliottia_amnigena_S43_bc43__testmultiplegenomes.RAST.CDS.1789 or Lelliottia_amnigena_S43_bc43__testmultiplegenomes.RAST.CDS.1793 or Lelliottia_amnigena_S43_bc43__testmultiplegenomes.RAST.CDS.1785 or Lelliottia_amnigena_S43_bc43__testmultiplegenomes.RAST.CDS.2272 or Lelliottia_amnigena_S43_bc43__testmultiplegenomes.RAST.CDS.1794 or Lelliottia_amnigena_S43_bc43__testmultiplegenomes.RAST.CDS.1790 or Lelliottia_amnigena_S43_bc43__testmultiplegenomes.RAST.CDS.2271 or Lelliottia_amnigena_S43_bc43__testmultiplegenomes.RAST.CDS.1784 or Lelliottia_amnigena_S43_bc43__testmultiplegenomes.RAST.CDS.1795) and (Lelliottia_amnigena_S43_bc43__testmultiplegenomes.RAST.CDS.1803 or Lelliottia_amnigena_S43_bc43__testmultiplegenomes.RAST.CDS.2266 or Lelliottia_amnigena_S43_bc43__testmultiplegenomes.RAST.CDS.2265 or Lelliottia_amnigena_S43_bc43__testmultiplegenomes.RAST.CDS.1802) and (Lelliottia_amnigena_S43_bc43__testmultiplegenomes.RAST.CDS.2270 or Lelliottia_amnigena_S43_bc43__testmultiplegenomes.RAST.CDS.1799 or Lelliottia_amnigena_S43_bc43__testmultiplegenomes.RAST.CDS.1797 or Lelliottia_amnigena_S43_bc43__testmultiplegenomes.RAST.CDS.2269 or Lelliottia_amnigena_S43_bc43__testmultiplegenomes.RAST.CDS.1798) and (Lelliottia_amnigena_S43_bc43__testmultiplegenomes.RAST.CDS.1800 or Lelliottia_amnigena_S43_bc43__testmultiplegenomes.RAST.CDS.2267 or Lelliottia_amnigena_S43_bc43__testmultiplegenomes.RAST.CDS.1801 or Lelliottia_amnigena_S43_bc43__testmultiplegenomes.RAST.CDS.2268)) or (Lelliottia_amnigena_S43_bc43__testmultiplegenomes.RAST.CDS.2296 or Lelliottia_amnigena_S43_bc43__testmultiplegenomes.RAST.CDS.2297 or Lelliottia_amnigena_S43_bc43__testmultiplegenomes.RAST.CDS.2299 or Lelliottia_amnigena_S43_bc43__testmultiplegenomes.RAST.CDS.2298 or Lelliottia_amnigena_S43_bc43__testmultiplegenomes.RAST.CDS.2295 or Lelliottia_amnigena_S43_bc43__testmultiplegenomes.RAST.CDS.2294) or (Lelliottia_amnigena_S43_bc43__testmultiplegenomes.RAST.CDS.2300 or Lelliottia_amnigena_S43_bc43__testmultiplegenomes.RAST.CDS.4381 or Lelliottia_amnigena_S43_bc43__testmultiplegenomes.RAST.CDS.2306 or Lelliottia_amnigena_S43_bc43__testmultiplegenomes.RAST.CDS.4382 or Lelliottia_amnigena_S43_bc43__testmultiplegenomes.RAST.CDS.2304 or Lelliottia_amnigena_S43_bc43__testmultiplegenomes.RAST.CDS.4383 or Lelliottia_amnigena_S43_bc43__testmultiplegenomes.RAST.CDS.4384 or Lelliottia_amnigena_S43_bc43__testmultiplegenomes.RAST.CDS.4387 or Lelliottia_amnigena_S43_bc43__testmultiplegenomes.RAST.CDS.4388 or Lelliottia_amnigena_S43_bc43__testmultiplegenomes.RAST.CDS.2303 or Lelliottia_amnigena_S43_bc43__testmultiplegenomes.RAST.CDS.2302 or Lelliottia_amnigena_S43_bc43__testmultiplegenomes.RAST.CDS.4386 or Lelliottia_amnigena_S43_bc43__testmultiplegenomes.RAST.CDS.4385 or Lelliottia_amnigena_S43_bc43__testmultiplegenomes.RAST.CDS.2301 or Lelliottia_amnigena_S43_bc43__testmultiplegenomes.RAST.CDS.4380 or Lelliottia_amnigena_S43_bc43__testmultiplegenomes.RAST.CDS.2305)

34. Nitrate reductase (Ubiquinol-8) (periplasm), EC 1.7.99.4
   2 H+ [cytosol_0] + Nitrate [cytosol_0] + Ubiquinol-8 [cytosol_0] => H2O [cytosol_0] + 2 H+ [extracellular_0] + Nitrite [cytosol_0] + Ubiquinone-8 [cytosol_0]
   Genes: ((Lelliottia_amnigena_S43_bc43__testmultiplegenomes.RAST.CDS.2267 or Lelliottia_amnigena_S43_bc43__testmultiplegenomes.RAST.CDS.1801 or Lelliottia_amnigena_S43_bc43__testmultiplegenomes.RAST.CDS.1800 or Lelliottia_amnigena_S43_bc43__testmultiplegenomes.RAST.CDS.2268) and (Lelliottia_amnigena_S43_bc43__testmultiplegenomes.RAST.CDS.1799 or Lelliottia_amnigena_S43_bc43__testmultiplegenomes.RAST.CDS.1797 or Lelliottia_amnigena_S43_bc43__testmultiplegenomes.RAST.CDS.2270 or Lelliottia_amnigena_S43_bc43__testmultiplegenomes.RAST.CDS.1798 or Lelliottia_amnigena_S43_bc43__testmultiplegenomes.RAST.CDS.2269) and (Lelliottia_amnigena_S43_bc43__testmultiplegenomes.RAST.CDS.2266 or Lelliottia_amnigena_S43_bc43__testmultiplegenomes.RAST.CDS.1802 or Lelliottia_amnigena_S43_bc43__testmultiplegenomes.RAST.CDS.2265 or Lelliottia_amnigena_S43_bc43__testmultiplegenomes.RAST.CDS.1803) and (Lelliottia_amnigena_S43_bc43__testmultiplegenomes.RAST.CDS.2276 or Lelliottia_amnigena_S43_bc43__testmultiplegenomes.RAST.CDS.2273 or Lelliottia_amnigena_S43_bc43__testmultiplegenomes.RAST.CDS.2274 or Lelliottia_amnigena_S43_bc43__testmultiplegenomes.RAST.CDS.1791 or Lelliottia_amnigena_S43_bc43__testmultiplegenomes.RAST.CDS.1787 or Lelliottia_amnigena_S43_bc43__testmultiplegenomes.RAST.CDS.1786 or Lelliottia_amnigena_S43_bc43__testmultiplegenomes.RAST.CDS.1789 or Lelliottia_amnigena_S43_bc43__testmultiplegenomes.RAST.CDS.1785 or Lelliottia_amnigena_S43_bc43__testmultiplegenomes.RAST.CDS.1793 or Lelliottia_amnigena_S43_bc43__testmultiplegenomes.RAST.CDS.1788 or Lelliottia_amnigena_S43_bc43__testmultiplegenomes.RAST.CDS.1792 or Lelliottia_amnigena_S43_bc43__testmultiplegenomes.RAST.CDS.2275 or Lelliottia_amnigena_S43_bc43__testmultiplegenomes.RAST.CDS.1796 or Lelliottia_amnigena_S43_bc43__testmultiplegenomes.RAST.CDS.2271 or Lelliottia_amnigena_S43_bc43__testmultiplegenomes.RAST.CDS.1795 or Lelliottia_amnigena_S43_bc43__testmultiplegenomes.RAST.CDS.1784 or Lelliottia_amnigena_S43_bc43__testmultiplegenomes.RAST.CDS.2272 or Lelliottia_amnigena_S43_bc43__testmultiplegenomes.RAST.CDS.1794 or Lelliottia_amnigena_S43_bc43__testmultiplegenomes.RAST.CDS.1790)) or (Lelliottia_amnigena_S43_bc43__testmultiplegenomes.RAST.CDS.2299 or Lelliottia_amnigena_S43_bc43__testmultiplegenomes.RAST.CDS.2298 or Lelliottia_amnigena_S43_bc43__testmultiplegenomes.RAST.CDS.2294 or Lelliottia_amnigena_S43_bc43__testmultiplegenomes.RAST.CDS.2295 or Lelliottia_amnigena_S43_bc43__testmultiplegenomes.RAST.CDS.2296 or Lelliottia_amnigena_S43_bc43__testmultiplegenomes.RAST.CDS.2297)

Subsystem: Transport